Pathway: Secondary bile acid biosynthesis - Peptacetobacter hiranonis
KEGG pathway phx00121
Organism: Peptacetobacter hiranonis (Prokaryotes > Bacteria > Clostridia > Peptacetobacter)
The steps and any description are KEGG's general ones. This genome's genes are matched to them by orthology.
Class: Metabolism > Lipid metabolism

Genes
  cbh (KGNDJEFE_01093): Choloylglycine hydrolase [K01442; EC 3.5.1.24]
  KGNDJEFE_01400: NADP-dependent 7-alpha-hydroxysteroid dehydrogenase [K00076; EC 1.1.1.159]
  baiB (KGNDJEFE_00401): Bile acid-coenzyme A ligase [K15868; EC 6.2.1.7]
  KGNDJEFE_00402: NADH oxidase [K15870; EC 1.3.1.115]
  KGNDJEFE_00407: NADH oxidase [K15873; EC 1.3.1.116]
